EMBL GEMs Streptomyces uncialis DCA2648: Tyrosine metabolism
Organism: Streptomyces uncialis DCA2648
5 reactions and 5 genes.
The model file names no subsystems; reactions are grouped by the subsystem or pathway that their identifiers have in BiGG, VMH, KEGG or MetaCyc, so a group may be only a fragment of its pathway.

1. 4 Hydroxyphenylpyruvateoxygen oxidoreductase (34HPPOR), EC 1.13.11.27
   3-(4-Hydroxyphenyl)pyruvate + O2 -> CO2 + Homogentisate  (cytosol)
   Genes: hppD

2. Homogentisateoxygen 1 2 oxidoreductase  decyclizing (HGNTOR), EC 1.13.11.5
   O2 + Homogentisate -> H+ + 4 Maleylacetoacetate  (cytosol)
   Genes: WP_073792312.1

3. Maleylacetoacetate isomerase (MACACI), EC 5.2.1.2
   4 Maleylacetoacetate -> 4 Fumarylacetoacetate  (cytosol)

4. Fumarylacetoacetase (FUMAC), EC 3.7.1.2
   H2O + 4 Fumarylacetoacetate -> Acetoacetate + Fumarate + H+  (cytosol)
   Genes: fahA

5. 2-hydroxyhepta-2,4-diene-1,7-dioate isomerase (HHDDI)
   2-Hydroxyhepta-2-4-dienedioate <-> 2-Oxohept-3-ene-1,7-dioate  (cytosol)
   Genes: OG711_RS00920 or OG711_RS11580